Biotin biosynthesis in Ciceribacter thiooxidans F43B

Genome GCF_014126615.1 (Alphaproteobacteria); 7 of 8 orthologous groups present.

- UbiE, Ubiquinone/menaquinone biosynthesis C-methylase UbiE/MenG (COG2226): H4I97_RS00760 (WP_182306080.1, 249 aa), H4I97_RS05100 (WP_182306842.1, 336 aa), H4I97_RS05125 (WP_182306846.1, 221 aa), H4I97_RS11205 (WP_182304745.1, 270 aa), H4I97_RS11760 (WP_182304837.1, 272 aa), H4I97_RS15675 (WP_182305559.1, 258 aa), H4I97_RS16155 (WP_182305640.1, 234 aa), H4I97_RS18325 (WP_182308314.1, 244 aa), H4I97_RS21300 (WP_182307735.1, 210 aa), H4I97_RS22800 (WP_182307976.1, 268 aa)
- CypX, Cytochrome P450 (COG2124; EC 1.14.14.46): H4I97_RS10050 (WP_182304495.1, 415 aa), H4I97_RS10330 (WP_182304542.1, 469 aa), H4I97_RS19200 (WP_182308991.1, 398 aa)
  a C2-C8-saturated long-chain fatty acyl-[ACP] + 2 reduced [flavodoxin] + 3 O2 = 6-carboxyhexanoyl-[ACP] + a fatty aldehyde + 2 oxidized [flavodoxin] + 3 H2O + 3 H(+)
- BioF, 7-keto-8-aminopelargonate synthetase (COG0156; EC 2.3.1.47): H4I97_RS00150 (WP_182305979.1, 459 aa), H4I97_RS00595 (WP_182306053.1, 404 aa), H4I97_RS16065 (WP_182305623.1, 379 aa), H4I97_RS21990 (WP_182307841.1, 420 aa)
  6-carboxyhexanoyl-[ACP] + L-alanine + H(+) = (8S)-8-amino-7-oxononanoate + holo-[ACP] + CO2
- BioA, Adenosylmethionine-8-amino-7-oxononanoate aminotransferase (COG0161; EC 2.6.1.62): H4I97_RS04180 (WP_129332278.1, 442 aa), H4I97_RS11145 (WP_182304733.1, 455 aa), H4I97_RS12350 (WP_182304940.1, 455 aa), H4I97_RS16075 (WP_182305625.1, 425 aa), H4I97_RS18290 (WP_182308308.1, 458 aa), H4I97_RS18775 (WP_182308387.1, 460 aa), H4I97_RS21470 (WP_182307761.1, 467 aa), H4I97_RS23940 (WP_182308179.1, 458 aa)
  (8S)-8-amino-7-oxononanoate + S-adenosyl-L-methionine = S-adenosyl-4-methylsulfanyl-2-oxobutanoate + (7R,8S)-7,8-diammoniononanoate
- BioD, Dethiobiotin synthetase (COG0132; EC 6.3.3.3): H4I97_RS16070 (WP_182305624.1, 213 aa)
  (7R,8S)-7,8-diammoniononanoate + CO2 + ATP = (4R,5S)-dethiobiotin + ADP + phosphate + 3 H(+)
- BioB, Biotin synthase (COG0502; EC 2.8.1.6): H4I97_RS16060 (WP_182305622.1, 328 aa)
  (4R,5S)-dethiobiotin + (sulfur carrier)-SH + 2 reduced [2Fe-2S]-[ferredoxin] + 2 S-adenosyl-L-methionine = (sulfur carrier)-H + biotin + 2 5'-deoxyadenosine + 2 L-methionine + 2 oxidized [2Fe-2S]-[ferredoxin]
- BirA2, Biotin-protein ligase (COG0340; EC 6.3.4.15): H4I97_RS09780 (WP_182304451.1, 246 aa)
  biotin + L-lysyl-[protein] + ATP = N(6)-biotinyl-L-lysyl-[protein] + AMP + diphosphate + H(+)
Not found in this genome: BioW (COG1424)
